Phospholipid metabolism in Paenibacillus yonginensis

Class: Lipid metabolism. Proteins placed by automatic annotation (unreviewed entries).

Member: acyl phosphate:glycerol-3-phosphate acyltransferase (EC 2.3.1.275). Genes: plsY (AWM70_09915, A0A1B1N0C1)
  an acyl phosphate + sn-glycerol 3-phosphate = a 1-acyl-sn-glycero-3-phosphate + phosphate [RHEA:34075]
Member: phosphate acyltransferase (EC 2.3.1.274). Genes: plsX (AWM70_04665, A0A1B1MXS1)
  a fatty acyl-[ACP] + phosphate = an acyl phosphate + holo-[ACP] [RHEA:42292]
